Organism: Danio rerio

Ligands in cell-cell communication lists:
1. mmrn2a: listed by ConnectomeDB2025; inferred from the human pair; PMID 28671670

Receptor: clec14a